# Integrated stress response (ISR) signaling pathway - Staphylococcus gallinarum
KEGG pathway sgai04156
Organism: Staphylococcus gallinarum (Prokaryotes > Bacteria > Bacilli > Staphylococcus)
The steps and any description are KEGG's general ones. This genome's genes are matched to them by orthology.
Only part of this genome's gene assignments is listed here.
Class: Cellular Processes > Cell growth and death

[Genes]
* dnaK (K3U27_05375): molecular chaperone DnaK [K04043]
* groL (K3U27_12420): chaperonin GroEL [K04077; EC 5.6.1.7]
